A KEGG organism pathway
Organism: Azotobacter vinelandii DJ (Prokaryotes > Bacteria > other Gammaproteobacteria > Azotobacter)
Derived from the reference map by orthology, which does not show that the pathway is active here.

[Reaction sequence 1]
Step 1: L-Leucine <=> 4-Methyl-2-oxopentanoate. L-Leucine + 2-Oxoglutarate <=> 4-Methyl-2-oxopentanoate + L-Glutamate (R01090, EC 2.6.1.42). Catalysed by branched-chain amino acid aminotransferase: ilvE (Avin_44880).
Step 2: 4-Methyl-2-oxopentanoate + Enzyme N6-(lipoyl)lysine => [Dihydrolipoyllysine-residue (2-methylpropanoyl)transferase] S-(3-methylbutanoyl)dihydrolipoyllysine. 4-Methyl-2-oxopentanoate + Thiamin diphosphate <=> 3-Methyl-1-hydroxybutyl-ThPP + CO2 (R07601, EC 1.2.4.4). Catalysed by 2-oxoisovalerate dehydrogenase E1 component subunit alpha: Avin_10770; 2-oxoisovalerate dehydrogenase E1 component subunit beta: Avin_10780. Then: 3-Methyl-1-hydroxybutyl-ThPP + Enzyme N6-(lipoyl)lysine <=> [Dihydrolipoyllysine-residue (2-methylpropanoyl)transferase] S-(3-methylbutanoyl)dihydrolipoyllysine + Thiamin diphosphate (R07602, EC 1.2.4.4). Catalysed by 2-oxoisovalerate dehydrogenase E1 component subunit alpha: Avin_10770; 2-oxoisovalerate dehydrogenase E1 component subunit beta: Avin_10780.
Step 3: [Dihydrolipoyllysine-residue (2-methylpropanoyl)transferase] S-(3-methylbutanoyl)dihydrolipoyllysine => 3-Methylbutanoyl-CoA + Enzyme N6-(dihydrolipoyl)lysine. 3-Methylbutanoyl-CoA + Enzyme N6-(dihydrolipoyl)lysine <=> CoA + [Dihydrolipoyllysine-residue (2-methylpropanoyl)transferase] S-(3-methylbutanoyl)dihydrolipoyllysine (R04097, EC 2.3.1.168). Catalysed by 2-oxoisovalerate dehydrogenase E2 component (dihydrolipoyl transacylase): Avin_10790.
Step 4: Enzyme N6-(dihydrolipoyl)lysine => Enzyme N6-(lipoyl)lysine. Enzyme N6-(dihydrolipoyl)lysine + NAD+ <=> Enzyme N6-(lipoyl)lysine + NADH + H+ (R07618, EC 1.8.1.4). Catalysed by dihydrolipoyl dehydrogenase: lpdA (Avin_29750).
Step 5: From the product of step 3: 3-Methylbutanoyl-CoA => 3-Methylcrotonyl-CoA. 3-Methylbutanoyl-CoA + FAD <=> 3-Methylcrotonyl-CoA + FADH2 (R04095, EC 1.3.8.4). Catalysed by isovaleryl-CoA dehydrogenase: Avin_49560.
Step 6: 3-Methylcrotonyl-CoA => 3-Methylglutaconyl-CoA. ATP + 3-Methylcrotonyl-CoA + HCO3- <=> ADP + Orthophosphate + 3-Methylglutaconyl-CoA (R04138, EC 6.4.1.4). Catalysed by 3-methylcrotonyl-CoA carboxylase alpha subunit: accC (Avin_49520); 3-methylcrotonyl-CoA carboxylase beta subunit: Avin_49550.
Step 7: 3-Methylglutaconyl-CoA <=> (S)-3-Hydroxy-3-methylglutaryl-CoA. (S)-3-Hydroxy-3-methylglutaryl-CoA <=> 3-Methylglutaconyl-CoA + H2O (R02085, EC 4.2.1.18). Catalysed by methylglutaconyl-CoA hydratase: Avin_49530.
Step 8: (S)-3-Hydroxy-3-methylglutaryl-CoA => Acetoacetate. (S)-3-Hydroxy-3-methylglutaryl-CoA <=> Acetyl-CoA + Acetoacetate (R01360, EC 4.1.3.4). Catalysed by hydroxymethylglutaryl-CoA lyase: Avin_25990, Avin_49510.

[Further reactions]
L-Leucine <=> 4-Methyl-2-oxopentanoate. L-Leucine + H2O + NAD+ <=> 4-Methyl-2-oxopentanoate + Ammonia + NADH + H+ (R01088, EC 1.4.1.9). Catalysed by leucine dehydrogenase: Avin_10760.
3-Methyl-2-oxobutanoic acid + Thiamin diphosphate => 2-Methyl-1-hydroxypropyl-ThPP. 3-Methyl-2-oxobutanoic acid + Thiamin diphosphate <=> 2-Methyl-1-hydroxypropyl-ThPP + CO2 (R07599, EC 1.2.4.4). Catalysed by 2-oxoisovalerate dehydrogenase E1 component subunit alpha: Avin_10770; 2-oxoisovalerate dehydrogenase E1 component subunit beta: Avin_10780.
2-Methyl-1-hydroxypropyl-ThPP + Enzyme N6-(lipoyl)lysine <=> [Dihydrolipoyllysine-residue (2-methylpropanoyl)transferase] S-(2-methylpropanoyl)dihydrolipoyllysine + Thiamin diphosphate (R07600, EC 1.2.4.4). Catalysed by 2-oxoisovalerate dehydrogenase E1 component subunit alpha: Avin_10770; 2-oxoisovalerate dehydrogenase E1 component subunit beta: Avin_10780.
(S)-3-Methyl-2-oxopentanoic acid + Thiamin diphosphate => 2-Methyl-1-hydroxybutyl-ThPP. (S)-3-Methyl-2-oxopentanoic acid + Thiamin diphosphate <=> 2-Methyl-1-hydroxybutyl-ThPP + CO2 (R07603, EC 1.2.4.4). Catalysed by 2-oxoisovalerate dehydrogenase E1 component subunit alpha: Avin_10770; 2-oxoisovalerate dehydrogenase E1 component subunit beta: Avin_10780.
Enzyme N6-(lipoyl)lysine + 2-Methyl-1-hydroxybutyl-ThPP => [Dihydrolipoyllysine-residue (2-methylpropanoyl)transferase] S-(2-methylbutanoyl)dihydrolipoyllysine + Thiamin diphosphate. 2-Methyl-1-hydroxybutyl-ThPP + Enzyme N6-(lipoyl)lysine <=> [Dihydrolipoyllysine-residue (2-methylpropanoyl)transferase] S-(2-methylbutanoyl)dihydrolipoyllysine + Thiamin diphosphate (R07604, EC 1.2.4.4). Catalysed by 2-oxoisovalerate dehydrogenase E1 component subunit alpha: Avin_10770; 2-oxoisovalerate dehydrogenase E1 component subunit beta: Avin_10780.
[Dihydrolipoyllysine-residue (2-methylpropanoyl)transferase] S-(2-methylbutanoyl)dihydrolipoyllysine => (S)-2-Methylbutanoyl-CoA + Enzyme N6-(dihydrolipoyl)lysine. (S)-2-Methylbutanoyl-CoA + Enzyme N6-(dihydrolipoyl)lysine <=> CoA + [Dihydrolipoyllysine-residue (2-methylpropanoyl)transferase] S-(2-methylbutanoyl)dihydrolipoyllysine (R03174, EC 2.3.1.168). Catalysed by 2-oxoisovalerate dehydrogenase E2 component (dihydrolipoyl transacylase): Avin_10790.
2-Methylbut-2-enoyl-CoA => (2S,3S)-3-Hydroxy-2-methylbutanoyl-CoA. (2S,3S)-3-Hydroxy-2-methylbutanoyl-CoA <=> 2-Methylbut-2-enoyl-CoA + H2O (R04204, EC 4.2.1.17). Catalysed by enoyl-CoA hydratase: Avin_10710; 3-hydroxyacyl-CoA dehydrogenase / enoyl-CoA hydratase / 3-hydroxybutyryl-CoA epimerase / enoyl-CoA isomerase: fadB1 (Avin_14440).
(2S,3S)-3-Hydroxy-2-methylbutanoyl-CoA <=> 2-Methylacetoacetyl-CoA. (2S,3S)-3-Hydroxy-2-methylbutanoyl-CoA + NAD+ <=> 2-Methylacetoacetyl-CoA + NADH + H+ (R04203, EC 1.1.1.35). Catalysed by 3-hydroxyacyl-CoA dehydrogenase / enoyl-CoA hydratase / 3-hydroxybutyryl-CoA epimerase / enoyl-CoA isomerase: fadB1.
2-Methylacetoacetyl-CoA => Propanoyl-CoA + Acetyl-CoA. Propanoyl-CoA + Acetyl-CoA <=> CoA + 2-Methylacetoacetyl-CoA (R00927, EC 2.3.1.16). Catalysed by acetyl-CoA acyltransferase: fadA (Avin_14450).
Acetyl-CoA <=> Acetoacetyl-CoA. 2 Acetyl-CoA <=> CoA + Acetoacetyl-CoA (R00238, EC 2.3.1.16, 2.3.1.9). Catalysed by acetyl-CoA C-acetyltransferase: aat1 (Avin_14260), Avin_07370, Avin_17360, Avin_22240, Avin_16380, phbA (Avin_23640); acetyl-CoA acyltransferase: fadA.
[Dihydrolipoyllysine-residue (2-methylpropanoyl)transferase] S-(2-methylpropanoyl)dihydrolipoyllysine => 2-Methylpropanoyl-CoA + Enzyme N6-(dihydrolipoyl)lysine. 2-Methylpropanoyl-CoA + Enzyme N6-(dihydrolipoyl)lysine <=> CoA + [Dihydrolipoyllysine-residue (2-methylpropanoyl)transferase] S-(2-methylpropanoyl)dihydrolipoyllysine (R02662, EC 2.3.1.168). Catalysed by 2-oxoisovalerate dehydrogenase E2 component (dihydrolipoyl transacylase): Avin_10790.
2-Methylprop-2-enoyl-CoA => (S)-3-Hydroxyisobutyryl-CoA. 2-Methylprop-2-enoyl-CoA + H2O <=> (S)-3-Hydroxyisobutyryl-CoA (R04224, EC 4.2.1.17). Catalysed by enoyl-CoA hydratase: Avin_10710; 3-hydroxyacyl-CoA dehydrogenase / enoyl-CoA hydratase / 3-hydroxybutyryl-CoA epimerase / enoyl-CoA isomerase: fadB1.
(S)-3-Hydroxyisobutyrate <=> (S)-Methylmalonate semialdehyde. (S)-3-Hydroxyisobutyrate + NAD+ <=> (S)-Methylmalonate semialdehyde + NADH + H+ (R05066, EC 1.1.1.31). Catalysed by 3-hydroxyisobutyrate dehydrogenase: Avin_10700.
3-Methylcrotonyl-CoA <=> 3-Hydroxyisovaleryl-CoA. 3-Hydroxyisovaleryl-CoA <=> 3-Methylcrotonyl-CoA + H2O (R04137, EC 4.2.1.17). Catalysed by enoyl-CoA hydratase: Avin_10710; 3-hydroxyacyl-CoA dehydrogenase / enoyl-CoA hydratase / 3-hydroxybutyryl-CoA epimerase / enoyl-CoA isomerase: fadB1.
Acetoacetate <=> Acetoacetyl-CoA. Succinyl-CoA + Acetoacetate <=> Succinate + Acetoacetyl-CoA (R00410, EC 2.8.3.5). Catalysed by 3-oxoacid CoA-transferase subunit A: Avin_17570, Avin_51610; 3-oxoacid CoA-transferase subunit B: Avin_17560, Avin_51600.
L-Valine <=> 3-Methyl-2-oxobutanoic acid. L-Valine + 2-Oxoglutarate <=> 3-Methyl-2-oxobutanoic acid + L-Glutamate (R01214, EC 2.6.1.42). Catalysed by branched-chain amino acid aminotransferase: ilvE.
L-Valine <=> 3-Methyl-2-oxobutanoic acid. L-Valine + H2O + NAD+ <=> 3-Methyl-2-oxobutanoic acid + Ammonia + NADH + H+ (R01434, EC 1.4.1.9). Catalysed by leucine dehydrogenase: Avin_10760.
2-Methyl-3-oxopropanoate => Propanoyl-CoA. 2-Methyl-3-oxopropanoate + CoA + NAD+ <=> Propanoyl-CoA + CO2 + NADH + H+ (R00922, EC 1.2.1.27). Catalysed by malonate-semialdehyde dehydrogenase (acetylating) / methylmalonate-semialdehyde dehydrogenase: mmsA (Avin_13890), iolA (Avin_50080), Avin_10720.
L-Isoleucine <=> (S)-3-Methyl-2-oxopentanoic acid. L-Isoleucine + 2-Oxoglutarate <=> (S)-3-Methyl-2-oxopentanoic acid + L-Glutamate (R02199, EC 2.6.1.42). Catalysed by branched-chain amino acid aminotransferase: ilvE.
L-3-Aminoisobutanoate <=> (S)-Methylmalonate semialdehyde. L-Alanine + (S)-Methylmalonate semialdehyde <=> Pyruvate + L-3-Aminoisobutanoate (R04187, EC 2.6.1.18). Catalysed by beta-alanine--pyruvate transaminase: Avin_22800.

This pathway is Valine, leucine and isoleucine degradation - Azotobacter vinelandii DJ.
KEGG pathway avn00280
Class: Metabolism > Amino acid metabolism

[Modules complete in this genome]
Leucine degradation, leucine => acetoacetate + acetyl-CoA (M00036)
